Glyoxylate and dicarboxylate metabolism in Rhizobium leguminosarum bv phaseoli CCGM1
Subsystem of AGORA2 Rhizobium leguminosarum bv phaseoli CCGM1, a genome-scale metabolic model of Rhizobium leguminosarum bv phaseoli CCGM1, version 2.01. It holds 18 reactions and 27 genes.

1. (R)-3-Hydroxybutanoyl-CoA:NADP+ oxidoreductase (3HBCOAOX)
   (R)-3-hydroxybutanoyl-CoA(4-) + Nicotinamide adenine dinucleotide phosphate <=> Acetoacetyl-CoA + proton + Nicotinamide adenine dinucleotide phosphate - reduced  (cytosol)
   Genes: RLPCCGM1_RS15940

2. Formate Dehydrogenase (FDH), EC 1.2.1.2
   Formate + Nicotinamide adenine dinucleotide => Carbon dioxide + Nicotinamide adenine dinucleotide - reduced  (cytosol)
   Genes: (RLPCCGM1_RS28995 or RLPCCGM1_RS27620) or RLPCCGM1_RS01950 or RLPCCGM1_RS15095

3. Glycolaldehyde dehydrogenase (GCALDDr), EC 1.2.1.21
   glycolaldehyde + Water + Nicotinamide adenine dinucleotide <=> glycolate + 2 proton + Nicotinamide adenine dinucleotide - reduced  (cytosol)

4. Glycolate oxidase (GLYCTO1), EC 1.1.3.15
   glycolate + O2 => glyoxylate + Hydrogen peroxide  (cytosol)
   Genes: unknown gene and RLPCCGM1_RS20650

5. Glyoxylate Oxidase (GLXO1)
   glyoxylate + Water + Nicotinamide adenine dinucleotide => 2 proton + Nicotinamide adenine dinucleotide - reduced + oxalate(2-)  (cytosol)
   Genes: RLPCCGM1_RS14395 or RLPCCGM1_RS26095 or RLPCCGM1_RS32590 or RLPCCGM1_RS27065 or RLPCCGM1_RS29205 or RLPCCGM1_RS26320 or RLPCCGM1_RS09955 or RLPCCGM1_RS26195

6. Glyoxylate synthase, reversible (GLXS), EC 2.3.3.9
   Coenzyme A + proton + L-malate <=> Acetyl-CoA + glyoxylate + Water  (cytosol)
   Genes: RLPCCGM1_RS16785

7. Glycolate dehydrogenase (NAD) (GLYCLTDx), EC 1.1.1.26
   glyoxylate + proton + Nicotinamide adenine dinucleotide - reduced => glycolate + Nicotinamide adenine dinucleotide  (cytosol)
   Genes: (RLPCCGM1_RS28075 or RLPCCGM1_RS17460) and RLPCCGM1_RS17460

8. Glycolate oxidase (GLYCTO2), EC 1.1.3.15
   glycolate + Ubiquinone-8 => glyoxylate + Ubiquinol-8  (cytosol)
   Genes: RLPCCGM1_RS20655 and RLPCCGM1_RS20650 and RLPCCGM1_RS20660

9. Glycolate Dehydrogenase (NADP) (GLYCLTDy), EC 1.1.1.79
   glyoxylate + proton + Nicotinamide adenine dinucleotide phosphate - reduced => glycolate + Nicotinamide adenine dinucleotide phosphate  (cytosol)
   Genes: (RLPCCGM1_RS28075 or RLPCCGM1_RS17460) and RLPCCGM1_RS17460

10. Glycolate oxidase (GLYCTO3), EC 1.1.3.15
   glycolate + Menaquinone 8 => glyoxylate + Menaquinol 8  (cytosol)
   Genes: RLPCCGM1_RS20655 and RLPCCGM1_RS20650 and RLPCCGM1_RS20660

11. Glycolate oxidase (GLYCTO4), EC 1.1.3.15
   2-Demethylmenaquinone 8 + glycolate => 2-Demethylmenaquinol 8 + glyoxylate  (cytosol)
   Genes: RLPCCGM1_RS20660 and RLPCCGM1_RS20650 and RLPCCGM1_RS20655

12. hydroxypyruvate isomerase (HPYRI), EC 5.3.1.22
   3-hydroxypyruvate <=> 2-Hydroxy-3-oxopropanoate  (cytosol)
   Genes: RLPCCGM1_RS12555 or RLPCCGM1_RS29480 or RLPCCGM1_RS26275

13. tartronate semialdehyde reductase irreversible (TRSAR)
   2-Hydroxy-3-oxopropanoate + proton + Nicotinamide adenine dinucleotide - reduced => D-glycerate + Nicotinamide adenine dinucleotide  (cytosol)
   Genes: RLPCCGM1_RS07585 or RLPCCGM1_RS24645

14. (R,R)-tartrate carboxy-lyase (D-glycerate-forming) (TARCGLYL), EC 4.1.1.73
   proton + L-tartrate <=> Carbon dioxide + D-glycerate  (cytosol)
   Genes: RLPCCGM1_RS26315 and RLPCCGM1_RS26315

15. tartronate semialdehyde reductase, NADP (TRSARry), EC 1.1.1.60
   2-Hydroxy-3-oxopropanoate + proton + Nicotinamide adenine dinucleotide phosphate - reduced <=> D-glycerate + Nicotinamide adenine dinucleotide phosphate  (cytosol)
   Genes: RLPCCGM1_RS07585 or RLPCCGM1_RS24645

16. Phosphoglycolate Phosphatase (PGLYCP), EC 3.1.3.18
   2-phosphonatoglycolate(3-) + Water => glycolate + hydrogenphosphate  (cytosol)
   Genes: RLPCCGM1_RS07285 or RLPCCGM1_RS21520

17. tartrate dehydrogenase (TARTRDH), EC 1.1.1.93
   Nicotinamide adenine dinucleotide + L-tartrate <=> proton + Nicotinamide adenine dinucleotide - reduced + Oxaloglycolate  (cytosol)
   Genes: RLPCCGM1_RS26315 and RLPCCGM1_RS26315

18. meso-Tartaric acid:NAD+ oxidoreductase (TARTRDH2), EC 1.1.1.93
   Nicotinamide adenine dinucleotide + meso-Tartrate <=> proton + Nicotinamide adenine dinucleotide - reduced + Oxaloglycolate  (cytosol)
   Genes: RLPCCGM1_RS26315 and RLPCCGM1_RS26315